Myo-inositol biosynthesis in Penaeus vannamei

Class: Polyol metabolism. Proteins placed by automatic annotation (unreviewed entries).

Sub-pathway: myo-inositol from D-glucose 6-phosphate
Step 2 of 2: inositol-phosphate phosphatase (EC 3.1.3.25). Genes: C7M84_008321 (A0A3R7M590)
  a myo-inositol phosphate + H2O = myo-inositol + phosphate [RHEA:24056]
